Unassigned in Bifidobacterium pseudocatenulatum ERR2221142
Subsystem of AGORA2 Bifidobacterium pseudocatenulatum ERR2221142, a genome-scale metabolic model of Bifidobacterium pseudocatenulatum ERR2221142, version 2.01. It holds 3 reactions and 2 genes.

- ATP + D-glycerate -> 3-Phospho-D-glycerate + ADP + proton in the cytosol. ATP:(R)-Glycerate 3-Phosphotransferase Ec:2.7.1.31, encoded by ERR2221142.contigs.RAST.CDS.254.
- Isocitrate + Nicotinamide adenine dinucleotide phosphate <-> oxalatosuccinate(3-) + proton + Nicotinamide adenine dinucleotide phosphate - reduced in the cytosol. Isocitrate:NADP+ Oxidoreductase (Decarboxylating) Ec:1.1.1.42, encoded by ERR2221142.contigs.RAST.CDS.974.
- oxalatosuccinate(3-) + proton -> 2-Oxoglutarate + Carbon dioxide in the cytosol. Oxalosuccinate:NADP+ Oxidoreductase (Decarboxylating) Ec:1.1.1.42, encoded by ERR2221142.contigs.RAST.CDS.974.

Genes: ERR2221142.contigs.RAST.CDS.974, ERR2221142.contigs.RAST.CDS.254